Organism: Mycolicibacterium celeriflavum. Proteins placed by automatic annotation (unreviewed entries).

Sub-pathway: dUMP from dCTP
Step 1 of 1: dCTP deaminase (dUMP-forming) (EC 3.5.4.30). Genes: dcd (MCEL_29070, A0A1X0BP66)
  dCTP + 2 H2O = dUMP + NH4(+) + diphosphate [RHEA:19205]

Sub-pathway: dUMP from dCTP (dUTP route)
Step 2 of 2: dUTP diphosphatase (EC 3.6.1.23). Genes: dut (MCEL_13230, A0A1X0C3C3)
  dUTP + H2O = dUMP + diphosphate + H(+) [RHEA:10248]

Pathway: dUMP biosynthesis (pyrimidine metabolism) in Mycolicibacterium celeriflavum.
